Selenocompound metabolism - Echinicola marina
KEGG pathway emai00450
Organism: Echinicola marina (Prokaryotes > Bacteria > Bacteroidota > Echinicola)
Genes are placed on KEGG's reference pathway by orthology. The organism may not use every step.
Class: Metabolism > Metabolism of other amino acids

[Reactions]
  L-Selenocysteine => L-Alanine + Hydrogen selenide. L-Selenocysteine + Reduced acceptor <=> Hydrogen selenide + L-Alanine + Acceptor (R03599, EC 4.4.1.16). Catalysed by cysteine desulfurase / selenocysteine lyase: KZP23_19785.
  Selenate => Adenylyl selenate. ATP + Selenate <=> Diphosphate + Adenylyl selenate (R04929, EC 2.7.7.4). Catalysed by sulfate adenylyltransferase subunit 1: KZP23_06905; sulfate adenylyltransferase subunit 2: cysD (KZP23_06900).
  L-Selenocysteine => L-Selenocystathionine. O-Phosphorylhomoserine + L-Selenocysteine <=> L-Selenocystathionine + Orthophosphate (R04944, EC 2.5.1.48). Catalysed by cystathionine gamma-synthase: KZP23_08800.
  L-Selenocystathionine => Selenohomocysteine. L-Selenocystathionine + H2O <=> Selenohomocysteine + Ammonia + Pyruvate (R04941, EC 4.4.1.13). Catalysed by cysteine-S-conjugate beta-lyase: KZP23_10355.
  Selenohomocysteine => L-Selenomethionine. Selenohomocysteine + 5-Methyltetrahydropteroyltri-L-glutamate <=> L-Selenomethionine + Tetrahydropteroyltri-L-glutamate (R09365, EC 2.1.1.13, 2.1.1.14). Catalysed by 5-methyltetrahydrofolate--homocysteine methyltransferase: KZP23_17405, metH (KZP23_17410); 5-methyltetrahydropteroyltriglutamate--homocysteine methyltransferase: metE (KZP23_12805).
  L-Selenomethionine => Selenomethionyl-tRNA(Met). ATP + L-Selenomethionine + tRNA(Met) <=> AMP + Diphosphate + Selenomethionyl-tRNA(Met) (R04773, EC 6.1.1.10). Catalysed by methionyl-tRNA synthetase: metG (KZP23_11560).
  L-Selenocysteine => L-Selenocystathionine. O-Succinyl-L-homoserine + L-Selenocysteine <=> L-Selenocystathionine + Succinate (R04946, EC 2.5.1.48). Catalysed by cystathionine gamma-synthase: KZP23_08800.
  Selenite => Hydrogen selenide. Hydrogen selenide + 3 NADP+ + 3 H2O <=> Selenite + 3 NADPH + 5 H+ (R03596, EC 1.8.1.9). Catalysed by thioredoxin reductase (NADPH): trxB (KZP23_18540), KZP23_22945.
  Methylselenic acid => Methaneselenol. 2 NADPH + 2 H+ + Methylselenic acid <=> 2 NADP+ + 2 H2O + Methaneselenol (R09372, EC 1.8.1.9). Catalysed by thioredoxin reductase (NADPH): trxB, KZP23_22945.
